Coenzyme F420 biosynthesis in Ktedonospora formicarum

Class: Cofactor biosynthesis. Proteins placed by automatic annotation (unreviewed entries).

Member: phosphoenolpyruvate guanylyltransferase (EC 2.7.7.105). Genes: fbiD (KSX_07200, A0A8J3HRJ6)
  phosphoenolpyruvate + GTP + H(+) = enolpyruvoyl-2-diphospho-5'-guanosine + diphosphate [RHEA:30519]
